Organism: Pleurotus ostreatus. Proteins placed by automatic annotation (unreviewed entries).

Member. Genes: TEF3 (PC9H_001516, A0A8H7A6T7)
  ATP + H2O = ADP + phosphate + H(+) [RHEA:13065]
Other members. Genes: MEF1 (PC9H_002380, A0A8H6ZGM6)

Pathway: polypeptide chain elongation (protein biosynthesis) in Pleurotus ostreatus.
